# RNA processing > pre-mRNA splicing > U1/U2/U4/U5-associated Sm accessory ribonucleoprotein complex > component Sm-D3

Organism: Populus trichocarpa
Source: MapMan bin assignment (PLAZA 5.0)

Genes assigned to this bin (2):
- LOC7494696 (small nuclear ribonucleoprotein SmD3b)
- LOC7474576 (small nuclear ribonucleoprotein SmD3b)

Identifier: 16.2.2.4
Parent bin: RNA processing > pre-mRNA splicing > U1/U2/U4/U5-associated Sm accessory ribonucleoprotein complex
